Proline biosynthesis in Tannockella kyphosi BP52G

Genome GCF_021054785.1 (Erysipelotrichia); 3 of 4 orthologous groups present.

- ProB, Glutamate 5-kinase (COG0263; EC 2.7.2.11): LRR82_RS06450 (WP_249028616.1, 374 aa)
  L-glutamate + ATP = L-glutamyl 5-phosphate + ADP
- ProA, Gamma-glutamyl phosphate reductase (COG0014; EC 1.2.1.41): LRR82_RS06445 (WP_249028615.1, 413 aa)
  L-glutamate 5-semialdehyde + phosphate + NADP(+) = L-glutamyl 5-phosphate + NADPH + H(+)
- ProC, Pyrroline-5-carboxylate reductase (COG0345; EC 1.5.1.2): LRR82_RS07405 (WP_249028795.1, 254 aa)
  (1) L-proline + NAD(+) = (S)-1-pyrroline-5-carboxylate + NADH + 2 H(+). (2) L-proline + NADP(+) = (S)-1-pyrroline-5-carboxylate + NADPH + 2 H(+)
Not found in this genome: OCDMu (COG2423)
